Organism: Chromatocurvus halotolerans. Proteins placed by automatic annotation (unreviewed entries).

Sub-pathway: ppGpp from GDP
Step 1 of 1: guanosine-3',5'-bis(diphosphate) 3'-diphosphatase (EC 3.1.7.2). Genes: EV688_11855 (A0A4R2KR68)
  guanosine 3',5'-bis(diphosphate) + H2O = GDP + diphosphate + H(+) [RHEA:14253]

Pathway: ppGpp biosynthesis (purine metabolism) in Chromatocurvus halotolerans.
